A KEGG organism pathway
Organism: Gimesia aquarii (Prokaryotes > Bacteria > Planctomycetota > Gimesia)
Projected from a reference pathway through KEGG orthologs, so not all of it need apply to this organism.
Only part of this genome's gene assignments is listed here.

## Reactions
Phosphonoacetaldehyde => Acetaldehyde. Phosphonoacetaldehyde + H2O <=> Acetaldehyde + Orthophosphate (R00747, EC 3.11.1.1). Catalysed by phosphonoacetaldehyde hydrolase: phnX (V144x_56570).
alpha-D-Ribose 1,2-cyclic phosphate 5-phosphate => D-Ribose 1,5-bisphosphate. alpha-D-Ribose 1,2-cyclic phosphate 5-phosphate + H2O <=> D-Ribose 1,5-bisphosphate (R10205, EC 3.1.4.55). Catalysed by phosphoribosyl 1,2-cyclic phosphate phosphodiesterase: phnP (V144x_35670).
2-Aminoethylphosphonate => Phosphonoacetaldehyde. 2-Aminoethylphosphonate + Pyruvate <=> Phosphonoacetaldehyde + L-Alanine (R04152, EC 2.6.1.37). Catalysed by 2-aminoethylphosphonate-pyruvate transaminase: phnW (V144x_56580).

Name of this pathway: Phosphonate and phosphinate metabolism - Gimesia aquarii
KEGG pathway gaw00440
Class: Metabolism > Metabolism of other amino acids

Natural products containing carbon-phosphorous bonds, so-called C-P compounds, are derivatives of phosphonate and phosphinate with substitution of alkyl group for hydrogen of phosphorus-hydrogen bonds. C-P compounds have been found in many organisms, but only protists and bacteria, mostly Actinobacteria, have biosynthetic capacity. A common reaction in the biosynthetic pathway is C-P bond forming reaction from phosphoenolpyruvate (PEP) to phosphonopyruvate (PnPy) catalyzed by PEP phosphomutase. 2-Aminoethylphosphonate (AEP) is the most abundant C-P compound in the natural world. AEP derivatives include phosphonoprotein, phosphonoglycan, and phosphonolipid. Other known C-P compounds are bioactive substances used in medicine (antibiotics) and agriculture (herbicide) such as fosfomycin, FR-33289, rhizocticin, and bialaphos.
